Organism: Brevundimonas abyssalis TAR-001. Proteins placed by automatic annotation (unreviewed entries).

Member: ribonucleoside-diphosphate reductase (EC 1.17.4.1). Genes: MBEBAB_1746 (A0A8E0NBW1), MBEBAB_1773 (A0A8E0NBW7)
  a 2'-deoxyribonucleoside 5'-diphosphate + [thioredoxin]-disulfide + H2O = a ribonucleoside 5'-diphosphate + [thioredoxin]-dithiol [RHEA:23252]

Pathway: DNA replication (genetic information processing) in Brevundimonas abyssalis TAR-001.
